Isopentenyl diphosphate biosynthesis via DXP pathway in Leptolyngbya iicbica LK

Class: Isoprenoid biosynthesis. Proteins placed by automatic annotation (unreviewed entries).

Sub-pathway: isopentenyl diphosphate from 1-deoxy-D-xylulose 5-phosphate
Step 1 of 6: 1-deoxy-D-xylulose-5-phosphate reductoisomerase (EC 1.1.1.267). Genes: dxr (DYY88_06230, A0A4Q7EHG1)
  2-C-methyl-D-erythritol 4-phosphate + NADP(+) = 1-deoxy-D-xylulose 5-phosphate + NADPH + H(+) [RHEA:13717]
Step 2 of 6: 2-C-methyl-D-erythritol 4-phosphate cytidylyltransferase (EC 2.7.7.60). Genes: ispD (DYY88_17750, A0A4Q7E487)
  2-C-methyl-D-erythritol 4-phosphate + CTP + H(+) = 4-CDP-2-C-methyl-D-erythritol + diphosphate [RHEA:13429]
Step 3 of 6: 4-(cytidine 5'-diphospho)-2-C-methyl-D-erythritol kinase (EC 2.7.1.148). Genes: ispE (DYY88_03550, A0A4Q7EGY0)
  4-CDP-2-C-methyl-D-erythritol + ATP = 4-CDP-2-C-methyl-D-erythritol 2-phosphate + ADP + H(+) [RHEA:18437]
Step 4 of 6: 2-C-methyl-D-erythritol 2,4-cyclodiphosphate synthase (EC 4.6.1.12). Genes: ispF (DYY88_17625, A0A4Q7E3A7)
  4-CDP-2-C-methyl-D-erythritol 2-phosphate = 2-C-methyl-D-erythritol 2,4-cyclic diphosphate + CMP [RHEA:23864]
Step 5 of 6: (E)-4-hydroxy-3-methylbut-2-enyl-diphosphate synthase (ferredoxin) (EC 1.17.7.1). Genes: ispG (DYY88_03095, A0A4Q7EG22)
  (2E)-4-hydroxy-3-methylbut-2-enyl diphosphate + 2 oxidized [2Fe-2S]-[ferredoxin] + H2O = 2-C-methyl-D-erythritol 2,4-cyclic diphosphate + 2 reduced [2Fe-2S]-[ferredoxin] + H(+) [RHEA:26119]
Step 6 of 6: 4-hydroxy-3-methylbut-2-enyl diphosphate reductase (EC 1.17.7.4). Genes: ispH (DYY88_05430, A0A4Q7EHZ6)
  dimethylallyl diphosphate + 2 oxidized [2Fe-2S]-[ferredoxin] + H2O = (2E)-4-hydroxy-3-methylbut-2-enyl diphosphate + 2 reduced [2Fe-2S]-[ferredoxin] + 2 H(+) [RHEA:24825]
  isopentenyl diphosphate + 2 oxidized [2Fe-2S]-[ferredoxin] + H2O = (2E)-4-hydroxy-3-methylbut-2-enyl diphosphate + 2 reduced [2Fe-2S]-[ferredoxin] + 2 H(+) [RHEA:24488]
